MapMan bin: Chromatin organisation > post-translational histone modification > histone acetylation > NuA4 histone acetyltransferase complex > Piccolo module > component EAF6
Species: Setaria italica
Database: MapMan bin assignment (PLAZA 5.0)
Identifier: 12.3.1.1.1.2
Parent bin: Chromatin organisation > post-translational histone modification > histone acetylation > NuA4 histone acetyltransferase complex > Piccolo module

Genes assigned to this bin (1):
- Seita.1G289900
